MapMan bin: RNA processing > organelle machinery > RNA modification > tRNA maturation > MnmA pathway
Species: Zea mays
Database: MapMan bin assignment (MapMan store resource 537)
Identifier: 16.6.2.1.1
Parent bin: RNA processing > organelle machinery > RNA modification > tRNA maturation
Child terms with annotated genes: RNA processing > organelle machinery > RNA modification > tRNA maturation > MnmA pathway > tRNA thiouridylase (1)

RNA processing > organelle machinery > RNA modification > tRNA maturation > MnmA pathway > tRNA thiouridylase (1):
- LOC100192515 (tRNA methyltransferase)
